Gluconeogenesis in Loktanella salsilacus

Class: Carbohydrate biosynthesis. Proteins placed by automatic annotation (unreviewed entries).

Member: glucose-6-phosphate isomerase (EC 5.3.1.9). Genes: pgi (SAMN04488004_10268, A0A1I4CBI4)
  alpha-D-glucose 6-phosphate = beta-D-fructose 6-phosphate [RHEA:11816]
Member: triose-phosphate isomerase (EC 5.3.1.1). Genes: tpiA (SAMN04488004_101114, A0A1I4BSL3)
  D-glyceraldehyde 3-phosphate = dihydroxyacetone phosphate [RHEA:18585]
Member: phosphoenolpyruvate carboxykinase (ATP) (EC 4.1.1.49). Genes: pckA (SAMN04488004_11768, A0A1I4HH39)
  oxaloacetate + ATP = phosphoenolpyruvate + ADP + CO2 [RHEA:18617]
Member: pyruvate carboxylase (EC 6.4.1.1). Genes: SAMN04488004_101265 (A0A1I4C1J5)
  hydrogencarbonate + pyruvate + ATP = oxaloacetate + ADP + phosphate + H(+) [RHEA:20844]
